L-kynurenine degradation in Leeuwenhoekiella aestuarii

Class: Amino-acid degradation. Proteins placed by automatic annotation (unreviewed entries).

Sub-pathway: L-alanine and anthranilate from L-kynurenine
Step 1 of 1: kynureninase (EC 3.7.1.3). Genes: kynU (DSM04_107166, A0A4Q0NRL3)
  3-hydroxy-L-kynurenine + H2O = 3-hydroxyanthranilate + L-alanine + H(+) [RHEA:25143]
  L-kynurenine + H2O = anthranilate + L-alanine + H(+) [RHEA:16813]
